Organism: Zea mays
Source: MapMan bin assignment (PLAZA 5.0)

Genes assigned to this bin (3):
- Zm00001eb056090
- Zm00001eb289330
- LOC100217208 (uncharacterized LOC100217208)

MapMan bin: RNA biosynthesis > RNA polymerase II-dependent transcription > RNA polymerase-II assembly and nuclear import > nuclear import factor (RIMA)
Identifier: 15.3.1.2
Parent bin: RNA biosynthesis > RNA polymerase II-dependent transcription > RNA polymerase-II assembly and nuclear import
